A KEGG organism pathway
Organism: Gracilinanus agilis (agile gracile opossum) (Eukaryotes > Animals > Mammals > Didelphimorphia)
The steps and any description are KEGG's general ones. This genome's genes are matched to them by orthology.

[Interactions and regulation (reference wiring, genes placed by orthology)]
SLC8A1/SLC8A3/SLC8A2 is linked to Sodium cation and Calcium cation (relation type not given).
Calcium cation is linked to PLCD1/PLCD4/PLCD3 and MCU (relation type not given).
PLCD1/PLCD4/PLCD3 is linked to ITPR1/ITPR2/ITPR3 via D-myo-Inositol 1,4,5-trisphosphate.
PLCD1/PLCD4/PLCD3 is linked to PRKCA group (PRKCA, PRKCB, 123254168 [PRKCG], 123255143 [PRKCG]) via Diacylglycerol.
ITPR1/ITPR2/ITPR3 is linked to Calcium cation (relation type not given).
PRKCA group is linked to Calcium cation (relation type not given).
CHRM1 group (CHRM1, CHRM3, CHRM5, ADRB1, ADRB2, ADRB3, DRD1, HRH2, HTR4, HTR5A, HTR6, HTR7, ADORA2A, ADORA2B, DRD5, 123239349 [HTR5]) activates GNAS/GNAL.
GNAS/GNAL activates ADCY1 group (ADCY1, ADCY2, ADCY3, ADCY4, ADCY7, ADCY8, ADCY9).
ADCY1 group is linked to PRKACA/PRKACB/123254019 [PKA] via 3',5'-Cyclic AMP.
PRKACA/PRKACB/123254019 [PKA] inhibits PLN by phosphorylation.
PLN inhibits ATP2A1/ATP2A3/ATP2A2.
ATP2A1/ATP2A3/ATP2A2 is linked to Calcium cation (relation type not given).
ATP2B4 group (ATP2B4, ATP2B2, ATP2B1, 123234840 [ATP2B]) is linked to Calcium cation (relation type not given).
STIM1/STIM2 activates ORAI1/ORAI2/ORAI3.
ORAI1/ORAI2/ORAI3 is linked to Calcium cation (relation type not given).
SLN/123231219 [SLN] inhibits ATP2A1/ATP2A3/ATP2A2.
The complex of VDAC1/VDAC2/VDAC3 + PPIF/123239067 [PPIF] + SLC25A6/SLC25A4/SLC25A31 is linked to Calcium cation (relation type not given).
TNNC1/TNNC2 is linked to Calcium cation (relation type not given).
CACNA1C/CACNA1D/CACNA1S is linked to Calcium cation (relation type not given).
CACNA1C/CACNA1D/CACNA1S activates RYR1/RYR2/RYR3.
RYR1/RYR2/RYR3 is linked to Calcium cation (relation type not given).
CACNA1A/CACNA1B/CACNA1E is linked to Calcium cation (relation type not given).
CACNA1G/CACNA1H/CACNA1I is linked to Calcium cation (relation type not given).
CHRNA7 group (CHRNA7, GRIN1, GRIN2B, GRIN2C, GRIN2D, GRIN3A, P2RX2, P2RX3, P2RX4, P2RX5, P2RX7, 123255063 [GRIN3B], 123256043 [P2RX1], 123249836 [P2RX5], 123255774 [P2RX6], 123256859 [P2RX7]) is linked to Calcium cation (relation type not given).
HRC binds 123247850 [TRDN].
HRC binds ATP2A1/ATP2A3/ATP2A2.
PHKG2 group (PHKG2, PHKG1, PHKB, PHKA2) binds CALML4 group (CALML4, CALM2, CALM1, CALML6, 123242560 [CALM], 123250523 [CALM], 123256534 [CALM], 123256535 [CALM]).
CALML4 group activates MYLK3 group (MYLK3, MYLK2, MYLK4, MYLK), PDE1A/PDE1C and ADCY1/ADCY3/ADCY8.
CALML4 group is linked to Calcium cation (relation type not given).
CALML4 group binds NOS1/NOS2/NOS3.
PPP3CB group (PPP3CB, PPP3CC, PPP3CA, PPP3R1) binds CALML4 group.
PPP3CB group activates NFATC1 group (NFATC1, NFATC2, NFATC3, NFATC4) and TFEB by dephosphorylation.
CAMK1 group (CAMK1, CAMK1G, CAMK1D, CAMK2G, CAMK2B, CAMK2A, CAMK4, 123252280 [CAMK2]) binds CALML4 group.
EGF group (EGF, PDGFA, PDGFB, PDGFD, PDGFC, FGF1, FGF2, FGF10, FGF22, FGF18, FGF17, FGF8, FGF7, FGF9, FGF6, FGF3, FGF5, FGF20, FGF16, FGF19, FGF21, FGF23, VEGFA, VEGFB, VEGFD, VEGFC, NGF, HGF, MST1, GDNF, 123255090 [FGF]) activates EGFR group (EGFR, ERBB2, ERBB4, PDGFRA, PDGFRB, FGFR1, FGFR2, FGFR3, FGFR4, FLT1, FLT4, KDR, NTRK1, NTRK2, NTRK3, MET, MST1R, RET, 123250360 [ERBB3], 123255401 [ERBB3], 123253770 [FLT1]).
EGFR group activates PLCG1/PLCG2.
PLCG1/PLCG2 is linked to ITPR1/ITPR2/ITPR3 via D-myo-Inositol 1,4,5-trisphosphate.
PLCG1/PLCG2 is linked to PRKCA group via Diacylglycerol.
F2R group (F2R, BDKRB1, BDKRB2, CHRM1, CHRM2, CHRM3, ADRA1A, ADRA1B, ADRA1D, HRH1, HTR2A, HTR2B, HTR2C, AGTR1, GRPR, CCKAR, CCKBR, CXCR4, EDNRA, EDNRB, NTSR1, TACR1, TACR3, AVPR1A, AVPR1B, OXTR, LHCGR, PTGER1, PTGFR, TBXA2R, PTAFR, TRHR, LTB4R2, CYSLTR1, CYSLTR2, GRM1, GRM5, 123254602 [AGTR1], 123256166 [TACR2], 123244905 [PTGER3], 123233244 [TRHR], 123233540 [TRHR]) activates 123244152 [GNA11]/123232011 [GNA14].
123244152 [GNA11]/123232011 [GNA14] activates PLCB1 group (PLCB1, PLCB2, PLCB4, PLCB3).
PLCB1 group is linked to ITPR1/ITPR2/ITPR3 via D-myo-Inositol 1,4,5-trisphosphate.
PLCB1 group is linked to PRKCA group via Diacylglycerol.
PLCE1 is linked to ITPR1/ITPR2/ITPR3 via D-myo-Inositol 1,4,5-trisphosphate.
PLCE1 is linked to PRKCA group via Diacylglycerol.
PLCE1 is linked to 3',5'-Cyclic AMP (relation type not given).
PLCZ1 is linked to ITPR1/ITPR2/ITPR3 via D-myo-Inositol 1,4,5-trisphosphate.
PLCZ1 is linked to PRKCA group via Diacylglycerol.
CASQ1/CASQ2 binds the complex of 123247850 [TRDN] + 123253436 [ASPH] + RYR1/RYR2/RYR3.
PTK2B is linked to Calcium cation (relation type not given).
CD38 is linked to RYR1/RYR2/RYR3 via Cyclic ADP-ribose.
CD38 is linked to ATP and NADH (relation type not given).
CD38 is linked to TPCN1 via Nicotinic acid adenine dinucleotide phosphate.
TPCN1 is linked to Calcium cation (relation type not given).
SPHK2/SPHK1 is linked to Sphingosine 1-phosphate (relation type not given).
1-Phosphatidyl-1D-myo-inositol 3,5-bisphosphate is linked to TPCN1 and MCOLN1/MCOLN2/MCOLN3 (relation type not given).
MCOLN1/MCOLN2/MCOLN3 is linked to Calcium cation (relation type not given).
ITPKA/ITPKC/ITPKB is linked to Calcium cation (relation type not given).

[Genes]
PLCD1 (123230631): 1-phosphatidylinositol 4,5-bisphosphate phosphodiesterase delta-1 isoform X1 [K05857; EC 3.1.4.11]
ATP2A1 (123230642): sarcoplasmic/endoplasmic reticulum calcium ATPase 1 isoform X1 [K05853; EC 7.2.2.10]
OXTR (123230691): oxytocin receptor [K04229]
TNNC1 (123230757): troponin C, slow skeletal and cardiac muscles [K05865]
MST1 (123230778): hepatocyte growth factor-like protein [K23441]
GRIN3A (123230837): glutamate receptor ionotropic, NMDA 3A [K05213]
123231219: sarcolipin-like [K22642]
CAMK4 (123231353): calcium/calmodulin-dependent protein kinase type IV [K05869; EC 2.7.11.17]
FGF10 (123231489): fibroblast growth factor 10 [K04358]
GDNF (123231509): glial cell line-derived neurotrophic factor isoform X1 [K05452]
ADCY9 (123231736): adenylate cyclase type 9 isoform X1 [K08049; EC 4.6.1.1]
PRKCB (123231861): protein kinase C beta type isoform X1 [K19662; EC 2.7.11.13]
TRHR (123231930): thyrotropin-releasing hormone receptor [K04282]
123232011: guanine nucleotide-binding protein subunit alpha-14 [K04636]
PRKACA (123232104): cAMP-dependent protein kinase catalytic subunit alpha [K04345; EC 2.7.11.11]
TBXA2R (123232154): thromboxane A2 receptor [K04264]
NTRK2 (123232189): BDNF/NT-3 growth factors receptor isoform X1 [K04360; EC 2.7.10.1]
FGF22 (123232273): fibroblast growth factor 22 [K04358]
P2RX7 (123232350): P2X purinoceptor 7 [K05220]
VDAC2 (123232936): voltage-dependent anion-selective channel protein 2 [K15040]
CAMK2G (123232945): calcium/calmodulin-dependent protein kinase type II subunit gamma isoform X1 [K04515; EC 2.7.11.17]
PPP3CB (123232952): serine/threonine-protein phosphatase 2B catalytic subunit beta isoform [K04348; EC 3.1.3.16]
MCU (123232957): calcium uniporter protein, mitochondrial [K20858]
ADRA1D (123233100): alpha-1D adrenergic receptor [K04137]
123233244: thyrotropin-releasing hormone receptor [K04282]
PPP3R1 (123233359): calcineurin subunit B type 1 [K06268]
PLCB1 (123233371): 1-phosphatidylinositol 4,5-bisphosphate phosphodiesterase beta-1 [K05858; EC 3.1.4.11]
TACR1 (123233437): substance-P receptor [K04222]
CAMK2B (123233534): calcium/calmodulin-dependent protein kinase type II subunit beta [K04515; EC 2.7.11.17]
123233540: thyrotropin-releasing hormone receptor [K04282]
CACNA1B (123233593): LOW QUALITY PROTEIN: voltage-dependent N-type calcium channel subunit alpha-1B [K04849]
GRIN1 (123233595): glutamate receptor ionotropic, NMDA 1 [K05208]
PHKG2 (123233610): phosphorylase b kinase gamma catalytic chain, liver/testis isoform isoform X1 [K00871; EC 2.7.11.19]
ADCY7 (123233664): adenylate cyclase type 7 [K08047; EC 4.6.1.1]
FLT4 (123233760): vascular endothelial growth factor receptor 3 [K05097; EC 2.7.10.1]
HTR4 (123233781): 5-hydroxytryptamine receptor 4 [K04160]
FGF18 (123233788): fibroblast growth factor 18 [K04358]
PDGFRB (123233823): platelet-derived growth factor receptor beta [K05089; EC 2.7.10.1]
PLCB2 (123234085): 1-phosphatidylinositol 4,5-bisphosphate phosphodiesterase beta-2 [K05858; EC 3.1.4.11]
RYR3 (123234093): ryanodine receptor 3 [K04963]
NFATC4 (123234111): nuclear factor of activated T-cells, cytoplasmic 4 [K17334]
PDGFA (123234190): platelet-derived growth factor subunit A isoform X1 [K04359]
FGFR2 (123234272): fibroblast growth factor receptor 2 [K05093; EC 2.7.10.1]
RET (123234327): LOW QUALITY PROTEIN: proto-oncogene tyrosine-protein kinase receptor Ret [K05126; EC 2.7.10.1]
ADRA1A (123234476): alpha-1A adrenergic receptor [K04135]
LHCGR (123234706): lutropin-choriogonadotropic hormone receptor [K04248]
FGF17 (123234833): fibroblast growth factor 17 isoform X1 [K04358]
123234840: plasma membrane calcium-transporting ATPase 1-like [K05850; EC 7.2.2.10]
ADRB3 (123234865): beta-3 adrenergic receptor [K04143]
ADCY3 (123235004): adenylate cyclase type 3 isoform X1 [K08043; EC 4.6.1.1]
NTSR1 (123235104): neurotensin receptor type 1 [K04211]
MYLK3 (123235311): myosin light chain kinase 3 [K00907; EC 2.7.11.18]
MYLK2 (123235420): myosin light chain kinase 2, skeletal/cardiac muscle isoform X1 [K00907; EC 2.7.11.18]
FGFR4 (123235492): fibroblast growth factor receptor 4 [K05095; EC 2.7.10.1]
HRH2 (123235506): histamine H2 receptor [K04150]
DRD1 (123235528): D(1A) dopamine receptor [K04144]
FGF1 (123235626): fibroblast growth factor 1 isoform X1 [K18496]
BDKRB2 (123235672): B2 bradykinin receptor [K03916]
BDKRB1 (123235673): B1 bradykinin receptor [K03915]
ITPKA (123235953): inositol-trisphosphate 3-kinase A [K00911; EC 2.7.1.127]
CHRM5 (123235987): muscarinic acetylcholine receptor M5 [K04133]
LTB4R2 (123236007): LOW QUALITY PROTEIN: leukotriene B4 receptor 2 [K04297]
CHRNA7 (123236116): neuronal acetylcholine receptor subunit alpha-7 [K04809]
CALML4 (123236129): calmodulin-like protein 4 isoform X1 [K02183]
FGF8 (123236241): fibroblast growth factor 8 isoform X1 [K04358]
ADRB1 (123236281): beta-1 adrenergic receptor [K04141]
HTR7 (123236319): 5-hydroxytryptamine receptor 7 [K04163]
NFATC3 (123236785): nuclear factor of activated T-cells, cytoplasmic 3 isoform X1 [K17333]
SLC8A1 (123236831): sodium/calcium exchanger 1 isoform X1 [K05849]
CALM2 (123236850): calmodulin-2 [K02183]
PLCB4 (123236899): 1-phosphatidylinositol 4,5-bisphosphate phosphodiesterase beta-4 isoform X1 [K05858; EC 3.1.4.11]
PPP3CC (123236954): serine/threonine-protein phosphatase 2B catalytic subunit gamma isoform [K04348; EC 3.1.3.16]
VDAC3 (123236979): voltage-dependent anion-selective channel protein 3 isoform X1 [K15041]
FGFR1 (123236988): fibroblast growth factor receptor 1 isoform X1 [K04362; EC 2.7.10.1]
PLCG2 (123237042): 1-phosphatidylinositol 4,5-bisphosphate phosphodiesterase gamma-2 [K05859; EC 3.1.4.11]
PTK2B (123237099): protein-tyrosine kinase 2-beta isoform X1 [K05871; EC 2.7.10.2]
NFATC2 (123237139): nuclear factor of activated T-cells, cytoplasmic 2 [K17332]
GNAS (123237154): guanine nucleotide-binding protein G(s) subunit alpha isoform X1 [K04632]
TNNC2 (123237287): troponin C, skeletal muscle [K12042]
PHKB (123237323): phosphorylase b kinase regulatory subunit beta isoform X1 [K07190]
CAMK1 (123237414): calcium/calmodulin-dependent protein kinase type 1 [K08794; EC 2.7.11.17]
PLCG1 (123237416): 1-phosphatidylinositol 4,5-bisphosphate phosphodiesterase gamma-1 isoform X1 [K01116; EC 3.1.4.11]
ADRB2 (123237482): beta-2 adrenergic receptor [K04142]
ADRA1B (123237503): alpha-1B adrenergic receptor [K04136]
CAMK2A (123237530): calcium/calmodulin-dependent protein kinase type II subunit alpha isoform X1 [K04515; EC 2.7.11.17]
VDAC1 (123237635): voltage-dependent anion-selective channel protein 1 isoform X1 [K05862]
SLC8A3 (123237782): sodium/calcium exchanger 3 [K05849]
CALM1 (123237842): calmodulin-1 isoform X1 [K02183]
FGF7 (123237952): fibroblast growth factor 7 [K04358]
ADCY4 (123237960): adenylate cyclase type 4 [K08044; EC 4.6.1.1]
NTRK3 (123238091): NT-3 growth factor receptor isoform X1 [K05101; EC 2.7.10.1]
PLCE1 (123238224): 1-phosphatidylinositol 4,5-bisphosphate phosphodiesterase epsilon-1 isoform X1 [K05860; EC 3.1.4.11]
PPIF (123238286): peptidyl-prolyl cis-trans isomerase F, mitochondrial [K09565; EC 5.2.1.8]
CCKBR (123238636): gastrin/cholecystokinin type B receptor [K04195]
CYSLTR2 (123238820): cysteinyl leukotriene receptor 2 [K04323]
SLN (123239018): sarcolipin [K22642]
123239067: peptidyl-prolyl cis-trans isomerase F, mitochondrial-like [K09565; EC 5.2.1.8]
CXCR4 (123239333): C-X-C chemokine receptor type 4 [K04189]
123239349: 5-hydroxytryptamine receptor 5 [K04161]
GNAL (123239631): guanine nucleotide-binding protein G(olf) subunit alpha [K04633]
GRPR (123239670): gastrin-releasing peptide receptor [K04169]
SPHK2 (123239810): sphingosine kinase 2 [K04718; EC 2.7.1.91]
HRC (123239811): sarcoplasmic reticulum histidine-rich calcium-binding protein isoform X1 [K23450]
NFATC1 (123239917): nuclear factor of activated T-cells, cytoplasmic 1 [K04446]
RYR1 (123240034): ryanodine receptor 1 isoform X1 [K04961]
AGTR1 (123240202): type-1 angiotensin II receptor [K04166]
ATP2A3 (123240219): sarcoplasmic/endoplasmic reticulum calcium ATPase 3 [K05853; EC 7.2.2.10]
STIM1 (123240481): stromal interaction molecule 1 isoform X1 [K16059]
HTR2A (123240547): 5-hydroxytryptamine receptor 2A [K04157]
MYLK4 (123240591): myosin light chain kinase family member 4 [K00907; EC 2.7.11.18]
FGF9 (123240604): fibroblast growth factor 9 [K04358]
GRIN2D (123240810): glutamate receptor ionotropic, NMDA 2D [K05212]
ITPKC (123240880): inositol-trisphosphate 3-kinase C [K00911; EC 2.7.1.127]
PTAFR (123241039): platelet-activating factor receptor [K04279]
PDGFD (123241052): platelet-derived growth factor D isoform X1 [K05450]
GRM5 (123241237): metabotropic glutamate receptor 5 [K04604]
FLT1 (123241274): vascular endothelial growth factor receptor 1 [K05096; EC 2.7.10.1]
ADCY8 (123241596): adenylate cyclase type 8 [K08048; EC 4.6.1.1]
P2RX5 (123241987): P2X purinoceptor 5 [K05219]
PDE1A (123242175): calcium/calmodulin-dependent 3',5'-cyclic nucleotide phosphodiesterase 1A [K13755; EC 3.1.4.17]
MYLK (123242352): myosin light chain kinase, smooth muscle [K00907; EC 2.7.11.18]
PHKA2 (123242527): phosphorylase b kinase regulatory subunit alpha, liver isoform [K07190]
VEGFD (123242540): vascular endothelial growth factor D [K05449]
123242560: calmodulin-alpha-like [K02183]
SLC25A6 (123242567): ADP/ATP translocase 3 [K05863]
PTGER1 (123242617): prostaglandin E2 receptor EP1 subtype [K04258]
EDNRB (123242658): endothelin receptor type B [K04198]
ERBB4 (123242724): receptor tyrosine-protein kinase erbB-4 [K05085; EC 2.7.10.1]
PLCD4 (123242735): 1-phosphatidylinositol 4,5-bisphosphate phosphodiesterase delta-4 [K05857; EC 3.1.4.11]
SLC8A2 (123242977): sodium/calcium exchanger 2 isoform X1 [K05849]
CALML6 (123243054): calmodulin-like protein 6 [K02183]
HTR6 (123243118): 5-hydroxytryptamine receptor 6 [K04162]
CASQ1 (123243619): calsequestrin-1 [K23468]
123244152: guanine nucleotide-binding protein subunit alpha-11 [K04635]
MCOLN1 (123244478): mucolipin-1 isoform X1 [K04992]
PHKG1 (123244550): phosphorylase b kinase gamma catalytic chain, skeletal muscle/heart isoform [K00871; EC 2.7.11.19]
HTR2B (123244723): 5-hydroxytryptamine receptor 2B [K04157]
P2RX4 (123244804): P2X purinoceptor 4 [K05218]
ATP2A2 (123244823): sarcoplasmic/endoplasmic reticulum calcium ATPase 2 isoform X1 [K05853; EC 7.2.2.10]
123244905: prostaglandin E receptor 3 [K04260]
MCOLN2 (123244951): mucolipin-2 [K04993]
TPCN1 (123244983): two pore calcium channel protein 1 [K16896]
SPHK1 (123245073): sphingosine kinase 1 [K04718; EC 2.7.1.91]
CAMK1G (123245086): calcium/calmodulin-dependent protein kinase type 1G [K08794; EC 2.7.11.17]
CACNA1G (123245233): voltage-dependent T-type calcium channel subunit alpha-1G isoform X1 [K04854]
MCOLN3 (123245280): mucolipin-3 isoform X1 [K04994]
PRKCA (123245333): protein kinase C alpha type isoform X1 [K02677; EC 2.7.11.13]
CHRM3 (123245484): muscarinic acetylcholine receptor M3 [K04131]
ERBB2 (123245551): receptor tyrosine-protein kinase erbB-2 isoform X1 [K05083; EC 2.7.10.1]
TFEB (123245570): transcription factor EB isoform X1 [K15590]
CACNA1S (123245622): voltage-dependent L-type calcium channel subunit alpha-1S [K04857]
ATP2B4 (123245958): LOW QUALITY PROTEIN: plasma membrane calcium-transporting ATPase 4 [K05850; EC 7.2.2.10]
ITPKB (123246011): inositol-trisphosphate 3-kinase B [K00911; EC 2.7.1.127]
RYR2 (123246026): ryanodine receptor 2 [K04962]
NTRK1 (123246086): high affinity nerve growth factor receptor [K03176; EC 2.7.10.1]
ITPR3 (123246373): inositol 1,4,5-trisphosphate receptor type 3 [K04960]
VEGFA (123246427): vascular endothelial growth factor A [K05448]
CACNA1D (123246606): voltage-dependent L-type calcium channel subunit alpha-1D [K04851]
GRM1 (123246629): metabotropic glutamate receptor 1 [K04603]
CASQ2 (123246730): calsequestrin-2 [K23445]
PDE1C (123246782): calcium/calmodulin-dependent 3',5'-cyclic nucleotide phosphodiesterase 1C [K13755; EC 3.1.4.17]
ITPR1 (123247136): inositol 1,4,5-trisphosphate receptor type 1 [K04958]
NGF (123247200): beta-nerve growth factor [K02582]
ATP2B2 (123247205): plasma membrane calcium-transporting ATPase 2 [K05850; EC 7.2.2.10]
AVPR1B (123247212): vasopressin V1b receptor [K04227]
CACNA1E (123247379): voltage-dependent R-type calcium channel subunit alpha-1E isoform X1 [K04852]
NOS2 (123247380): nitric oxide synthase, inducible [K13241; EC 1.14.13.39]
EGFR (123247456): epidermal growth factor receptor [K04361; EC 2.7.10.1]
ADORA2B (123247463): adenosine receptor A2b [K04267]
ORAI2 (123247535): protein orai-2 isoform X1 [K16057]
PLCD3 (123247564): 1-phosphatidylinositol 4,5-bisphosphate phosphodiesterase delta-3 isoform X1 [K05857; EC 3.1.4.11]
ADCY1 (123247570): adenylate cyclase type 1 [K08041; EC 4.6.1.1]
PRKACB (123247653): cAMP-dependent protein kinase catalytic subunit beta isoform X1 [K04345; EC 2.7.11.11]
MST1R (123247764): macrophage-stimulating protein receptor [K05100; EC 2.7.10.1]
PLN (123247803): cardiac phospholamban [K05852]
123247850: triadin [K23449]
GRIN2C (123247927): glutamate receptor ionotropic, NMDA 2C [K05211]
CACNA1H (123248756): voltage-dependent T-type calcium channel subunit alpha-1H [K04855]
CAMK1D (123248825): calcium/calmodulin-dependent protein kinase type 1D [K08794; EC 2.7.11.17]
GRIN2B (123249044): glutamate receptor ionotropic, NMDA 2B [K05210]
AVPR1A (123249133): vasopressin V1a receptor [K04226]
ATP2B1 (123249346): plasma membrane calcium-transporting ATPase 1 isoform X1 [K05850; EC 7.2.2.10]
CHRM2 (123249515): muscarinic acetylcholine receptor M2 [K04130]
FGF6 (123249682): fibroblast growth factor 6 [K04358]
123249836: P2X purinoceptor 5-like [K05219]
HGF (123249991): hepatocyte growth factor [K05460]
ITPR2 (123250011): inositol 1,4,5-trisphosphate receptor type 2 [K04959]
PLCZ1 (123250022): 1-phosphatidylinositol 4,5-bisphosphate phosphodiesterase zeta-1 [K05861; EC 3.1.4.11]
FGF23 (123250048): fibroblast growth factor 23 [K22428]
CACNA1C (123250056): voltage-dependent L-type calcium channel subunit alpha-1C [K04850]
CACNA1I (123250074): voltage-dependent T-type calcium channel subunit alpha-1I [K04856]
PDGFB (123250075): platelet-derived growth factor subunit B [K17386]
MET (123250354): hepatocyte growth factor receptor [K05099; EC 2.7.10.1]
123250360: LOW QUALITY PROTEIN: receptor tyrosine-protein kinase erbB-3-like [K05084; EC 2.7.10.1]
HTR5A (123250412): 5-hydroxytryptamine receptor 5A [K04161]
123250523: calmodulin-alpha-like [K02183]
NOS3 (123250621): nitric oxide synthase, endothelial isoform X1 [K13242; EC 1.14.13.39]
FGF3 (123250969): fibroblast growth factor 3 [K04358]
FGF19 (123251095): fibroblast growth factor 19 [K22603]
STIM2 (123251356): stromal interaction molecule 2 isoform X1 [K18196]
FGF2 (123251436): LOW QUALITY PROTEIN: fibroblast growth factor 2 [K18497]
VEGFC (123251466): vascular endothelial growth factor C [K05449]
EDNRA (123251551): endothelin-1 receptor isoform X1 [K04197]
F2R (123251571): proteinase-activated receptor 1 [K03914]
SLC25A4 (123251663): ADP/ATP translocase 1 [K05863]
SLC25A31 (123251756): ADP/ATP translocase 4 [K05863]
CHRM1 (123251763): muscarinic acetylcholine receptor M1 [K04129]
P2RX3 (123251888): P2X purinoceptor 3 [K05217]
FGF5 (123251933): fibroblast growth factor 5 [K04358]
TACR3 (123251964): neuromedin-K receptor [K04224]
FGF20 (123252000): fibroblast growth factor 20 [K04358]
CCKAR (123252072): cholecystokinin receptor type A [K04194]
PPP3CA (123252235): serine/threonine-protein phosphatase 2B catalytic subunit alpha isoform [K04348; EC 3.1.3.16]
123252280: calcium/calmodulin-dependent protein kinase type II subunit delta [K04515; EC 2.7.11.17]
PDGFRA (123252399): platelet-derived growth factor receptor alpha [K04363; EC 2.7.10.1]
ADCY2 (123252650): adenylate cyclase type 2 [K08042; EC 4.6.1.1]
PLCB3 (123252777): 1-phosphatidylinositol 4,5-bisphosphate phosphodiesterase beta-3 [K05858; EC 3.1.4.11]
FGFR3 (123252878): fibroblast growth factor receptor 3 [K05094; EC 2.7.10.1]
DRD5 (123252894): D(1B) dopamine receptor [K05840]
CD38 (123252910): ADP-ribosyl cyclase/cyclic ADP-ribose hydrolase 1 [K01242; EC 3.2.2.6, 2.4.99.20]
KDR (123252924): vascular endothelial growth factor receptor 2 [K05098; EC 2.7.10.1]
PDGFC (123252942): platelet-derived growth factor C [K05450]
EGF (123253141): pro-epidermal growth factor isoform X1 [K04357]
123253436: aspartyl/asparaginyl beta-hydroxylase-like [K00476; EC 1.14.11.16]
CYSLTR1 (123253572): cysteinyl leukotriene receptor 1 [K04322]
HTR2C (123253596): 5-hydroxytryptamine receptor 2C [K04157]
FGF16 (123253639): fibroblast growth factor 16 [K04358]
123253770: vascular endothelial growth factor receptor kdr-like [K05096; EC 2.7.10.1]
123254019: cAMP-dependent protein kinase catalytic subunit alpha [K04345; EC 2.7.11.11]
HRH1 (123254128): histamine H1 receptor [K04149]
123254168: protein kinase C gamma type-like [K19663; EC 2.7.11.13]
ORAI3 (123254349): protein orai-3 [K16058]
123254602: angiotensin II receptor type 1 [K04166]
123255063: glutamate receptor ionotropic, NMDA 3B-like [K05214]
123255090: fibroblast growth factor 4-like [K04358]
PTGFR (123255142): prostaglandin F2-alpha receptor [K04262]
123255143: protein kinase C gamma type-like [K19663; EC 2.7.11.13]
123255401: receptor tyrosine-protein kinase erbB-3-like [K05084; EC 2.7.10.1]
VEGFB (123255628): vascular endothelial growth factor B [K16858]
ORAI1 (123255643): calcium release-activated calcium channel protein 1 [K16056]
123255774: P2X purinoceptor 6-like [K05221]
FGF21 (123256030): fibroblast growth factor 21 isoform X1 [K22429]
123256043: P2X purinoceptor 1-like [K05215]
ADORA2A (123256083): adenosine receptor A2a [K04266]
123256166: tachykinin receptor 2 [K04223]
CACNA1A (123256466): voltage-dependent P/Q-type calcium channel subunit alpha-1A [K04344]
123256534: calmodulin-1-like [K02183]
123256535: calmodulin-1-like [K02183]
P2RX2 (123256826): P2X purinoceptor 2 [K05216]
123256859: LOW QUALITY PROTEIN: P2X purinoceptor 7-like [K05220]
NOS1 (123256892): nitric oxide synthase, brain [K13240; EC 1.14.13.39]

[Compounds on the reference map, across all species]
ATP; NADH; Calcium cation; Diacylglycerol; 3',5'-Cyclic AMP; D-myo-Inositol 1,4,5-trisphosphate; Sodium cation; Sphingosine 1-phosphate; 1-Phosphatidyl-1D-myo-inositol 3,5-bisphosphate; Cyclic ADP-ribose; Nicotinic acid adenine dinucleotide phosphate

The pathway described above: Calcium signaling pathway - Gracilinanus agilis (agile gracile opossum)
KEGG pathway gas04020
Class: Environmental Information Processing > Signal transduction

Ca2+ that enters the cell from the outside is a principal source of signal Ca2+. Entry of Ca2+ is driven by the presence of a large electrochemical gradient across the plasma membrane. Cells use this external source of signal Ca2+ by activating various entry channels with widely different properties. The voltage-operated channels (VOCs) are found in excitable cells and generate the rapid Ca2+ fluxes that control fast cellular processes. There are many other Ca2+-entry channels, such as the receptor-operated channels (ROCs), for example the NMDA (N-methyl-D-aspartate) receptors (NMDARs) that respond to glutamate. There also are second-messenger-operated channels (SMOCs) and store-operated channels (SOCs). The other principal source of Ca2+ for signalling is the internal stores that are located primarily in the endoplasmic/sarcoplasmic reticulum (ER/SR), in which inositol-1,4,5-trisphosphate receptors (IP3Rs) or ryanodine receptors (RYRs) regulate the release of Ca2+. The principal activator of these channels is Ca2+ itself and this process of Ca2+-induced Ca2+ release is central to the mechanism of Ca2+ signalling. Various second messengers or modulators also control the release of Ca2+. IP3, which is generated by pathways using different isoforms of phospholipase C (PLCbeta, delta, epsilon, gamma and zeta), regulates the IP3Rs. Cyclic ADP-ribose (cADPR) releases Ca2+ via RYRs. Nicotinic acid adenine dinucleotide phosphate (NAADP) may activate a distinct Ca2+ release mechanism on separate acidic Ca2+ stores. Ca2+ release via the NAADP-sensitive mechanism may also feedback onto either RYRs or IP3Rs. cADPR and NAADP are generated by CD38. This enzyme might be sensitive to the cellular metabolism, as ATP and NADH inhibit it. The influx of Ca2+ from the environment or release from internal stores causes a very rapid and dramatic increase in cytoplasmic calcium concentration, which has been widely exploited for signal transduction. Some proteins, such as troponin C (TnC) involved in muscle contraction, directly bind to and sense Ca2+. However, in other cases Ca2+ is sensed through intermediate calcium sensors such as calmodulin (CALM).

[Related pathways]
MAPK signaling pathway; Phosphatidylinositol signaling system; Apoptosis; Long-term potentiation; Long-term depression
